# Solute transport > carrier-mediated transport > MOP superfamily > MATE family > metabolite transporter (EDS5)

Organism: Micromonas commoda
Source: MapMan bin assignment (PLAZA 5.0)

Genes assigned to this bin (3):
- MCO09G669
- MCO05G329
- MCO02G334

Identifier: 24.2.4.1.2
Parent bin: Solute transport > carrier-mediated transport > MOP superfamily > MATE family
